Organism: Actinidia chinensis
Source: MapMan bin assignment (PLAZA 5.0)

Genes assigned to this bin (2):
- Actinidia19105
- Actinidia19106

MapMan bin: Protein biosynthesis > ribosome biogenesis > small ribosomal subunit (SSU) > SSU processome > pre-40S ribosomal subunit nuclear assembly > MPP10 module > assembly factor (Mpp10)
Identifier: 17.1.3.2.1.1.3
Parent bin: Protein biosynthesis > ribosome biogenesis > small ribosomal subunit (SSU) > SSU processome > pre-40S ribosomal subunit nuclear assembly > MPP10 module
